Streptococcus thermophilus 24853

Carbohydrate-active enzymes of this genome, by CAZy family (locus or protein name [GenBank protein]).
Taxonomy ID: 1308
Lineage: cellular organisms; Bacteria; Bacillati; Bacillota; Bacilli; Lactobacillales; Streptococcaceae; Streptococcus
Glycoside Hydrolases (GH) in 12 proteins; GlycosylTransferases (GT) in 29 proteins; Carbohydrate Esterases (CE) in 1 proteins; Carbohydrate-Binding Modules (CBM) in 5 proteins

GH1
  IBC08_05030 (fragment) [QTA48961.1]
GH2
  IBC08_06550 [QTA49206.1]
GH13
  IBC08_07195 [QTA49309.1]
  IBC08_06630 (fragment) [QTA49218.1]
GH23
  IBC08_03820 [QTA50289.1]
GH25
  IBC08_03565 [QTA50243.1]
GH32
  IBC08_08120 [QTA49465.1]
GH66
  IBC08_00985 (fragment) [QTA49813.1]
GH73
  IBC08_02610 [QTA50082.1]
  IBC08_04305 [QTA50358.1]
  IBC08_00750 [QTA49791.1]
GH77
  IBC08_04875 (MalQ) [QTA48940.1]
GT1
  IBC08_05105 (fragment) [QTA48973.1]
  IBC08_05100 (fragment) [QTA48972.1]
GT2
  IBC08_06915 [QTA50497.1]
  IBC08_06875 [QTA49257.1]
  IBC08_05140 [QTA48975.1]
  IBC08_06890 [QTA49260.1]
  IBC08_05080 [QTA48969.1]
  IBC08_06930 [QTA50498.1]
  IBC08_06900 [QTA49262.1]
GT2+GT8
  IBC08_06460 [QTA49193.1]
GT4
  IBC08_07630 (fragment) [QTA49386.1]
  IBC08_06895 [QTA49261.1]
  IBC08_02925 [QTA50131.1]
  IBC08_02920 [QTA50455.1]
  IBC08_02220 (GtfA) [QTA50014.1]
GT8
  IBC08_07635 (fragment) [QTA49387.1]
  IBC08_02225 (GtfB) [QTA50015.1]
GT28
  IBC08_03700 [QTA50267.1]
GT32
  IBC08_05095 [QTA48971.1]
GT35
  IBC08_04870 (GlgP) [QTA48939.1]
GT51
  IBC08_01325 [QTA49869.1]
  IBC08_01250 [QTA49858.1]
  IBC08_08765 [QTA49564.1]
GT101
  IBC08_05145 (fragment) [QTA48976.1]
  IBC08_05150 (fragment) [QTA50483.1]
GT119
  IBC08_02560 [QTA50072.1]
  IBC08_05735 [QTA49078.1]
GT125
  IBC08_05090 [QTA48970.1]
CE9
  IBC08_02630 (NagA) [QTA50084.1]
CBM41+CBM48
  IBC08_06635 (fragment) [QTA49219.1]
CBM50
  IBC08_03540 [QTA50238.1]
  IBC08_09495 [QTA49687.1]
  IBC08_02345 [QTA50034.1]